3-deoxy-D-manno-octulosonate biosynthesis in Veronia nyctiphanis

Class: Carbohydrate biosynthesis. Proteins placed by automatic annotation (unreviewed entries).

Sub-pathway: 3-deoxy-D-manno-octulosonate from D-ribulose 5-phosphate
Step 2 of 3: 3-deoxy-8-phosphooctulonate synthase (EC 2.5.1.55). Genes: kdsA (CS022_06075, A0A4Q0YXS6)
  D-arabinose 5-phosphate + phosphoenolpyruvate + H2O = 3-deoxy-alpha-D-manno-2-octulosonate-8-phosphate + phosphate [RHEA:14053]
